# Cellular respiration > oxidative phosphorylation > NADH dehydrogenase complex > non-core modules > component NduFS5

Organism: Spirodela polyrhiza
Source: MapMan bin assignment (PLAZA 5.0)

Genes assigned to this bin (1):
- Spipo22G0013600

Identifier: 2.4.1.4.4
Parent bin: Cellular respiration > oxidative phosphorylation > NADH dehydrogenase complex > non-core modules
